Betaine biosynthesis via choline pathway in Phyllobacterium myrsinacearum

Class: Amine and polyamine biosynthesis. Proteins placed by automatic annotation (unreviewed entries).

Sub-pathway: betaine from betaine aldehyde
Step 1 of 1: betaine-aldehyde dehydrogenase (EC 1.2.1.8); choline dehydrogenase (EC 1.1.99.1). Genes: betA (C5750_23095, A0A2S9JBM6), betA (FHW16_000468, A0A839EH45)
  betaine aldehyde + NAD(+) + H2O = glycine betaine + NADH + 2 H(+) [RHEA:15305]
  choline + A = betaine aldehyde + AH2 [RHEA:17433]
Step 1 of 1: betaine-aldehyde dehydrogenase (EC 1.2.1.8). Genes: betB (C5750_23085, A0A2S9JBL9), betB (FHW16_000469, A0A839EJW0)
  betaine aldehyde + NAD(+) + H2O = glycine betaine + NADH + 2 H(+) [RHEA:15305]
  betaine aldehyde + NADP(+) + H2O = glycine betaine + NADPH + 2 H(+) [RHEA:30067]

Not placed at a step:
Other members. Genes: betI (C5750_23105, A0A2S9JBM5), betI (FHW16_000466, A0A839EGT2)
